Tricarboxylic acid cycle in Desulfococcus multivorans DSM 2059

Class: Carbohydrate metabolism. Proteins placed by automatic annotation (unreviewed entries).

Sub-pathway: (S)-malate from fumarate
Step 1 of 1: fumarate hydratase (EC 4.2.1.2). Genes: fumC (dsmv_1360, S7V9H0)
  (S)-malate = fumarate + H2O [RHEA:12460]

Sub-pathway: isocitrate from oxaloacetate
Step 1 of 2: citrate synthase (unknown stereospecificity) (EC 2.3.3.16); citrate (Si)-synthase (EC 2.3.3.1). Genes: dsmv_0595 (S7TH10), dsmv_2719 (S7TRC5)
  oxaloacetate + acetyl-CoA + H2O = citrate + CoA + H(+) [RHEA:16845]
Step 2 of 2: aconitate hydratase (EC 4.2.1.3). Genes: dsmv_0316 (S7TPP4)
  citrate = D-threo-isocitrate [RHEA:10336]

Sub-pathway: succinate from succinyl-CoA (ligase route)
Step 1 of 1: succinate--CoA ligase (ADP-forming) (EC 6.2.1.5); succinate--CoA ligase (GDP-forming) (EC 6.2.1.4). Genes: sucC (dsmv_1684, S7TYN2), sucD (dsmv_1685, S7VCH8)
  succinate + ATP + CoA = succinyl-CoA + ADP + phosphate [RHEA:17661]
  GTP + succinate + CoA = succinyl-CoA + GDP + phosphate [RHEA:22120]
